Pathway: Base excision repair - Roseomonas gilardii
KEGG pathway rgi03410
Organism: Roseomonas gilardii (Prokaryotes > Bacteria > Alphaproteobacteria > Roseomonas)
Genes are placed on KEGG's reference pathway by orthology. The organism may not use every step.
Class: Genetic Information Processing > Replication and repair

Genes
  RGI145_17680: endonuclease III [K10773; EC 3.2.2.-, 4.2.99.18]
  RGI145_17895: DNA lyase [K10773; EC 3.2.2.-, 4.2.99.18]
  RGI145_19945: uracil-DNA glycosylase [K03648; EC 3.2.2.27]
  RGI145_14395: A/G-specific adenine glycosylase [K03575; EC 3.2.2.31]
  RGI145_12685: DNA-formamidopyrimidine glycosylase [K10563; EC 3.2.2.23, 4.2.99.18]
  RGI145_13050: DNA-3-methyladenine glycosylase [K01247; EC 3.2.2.21]
  RGI145_13155: hypothetical protein [K01247; EC 3.2.2.21]
  RGI145_03510: 3-methyladenine DNA glycosylase [K01246; EC 3.2.2.20]
  RGI145_02905: uracil-DNA glycosylase [K21929; EC 3.2.2.27]
  RGI145_14540: uracil-DNA glycosylase [K21929; EC 3.2.2.27]
  RGI145_01915: exodeoxyribonuclease III [K01142; EC 3.1.11.2]
  RGI145_08285: exodeoxyribonuclease III [K01142; EC 3.1.11.2]
  RGI145_01305: DNA polymerase I [K02335; EC 2.7.7.7]
  RGI145_06975: single-stranded-DNA-specific exonuclease RecJ [K07462; EC 3.1.-.-]
  RGI145_13390: DNA ligase (NAD(+)) LigA [K01972; EC 6.5.1.2]
